TCA cycle in Erysipelothrix larvae LV19
Subsystem of EMBL GEMs Erysipelothrix larvae LV19, a genome-scale metabolic model of Erysipelothrix larvae LV19. It holds 3 reactions and 3 genes.
The model file names no subsystems; reactions are grouped by the subsystem or pathway that their identifiers have in BiGG, VMH, KEGG or MetaCyc, so a group may be only a fragment of its pathway.

1. Pyruvate carboxylase (PC), EC 6.4.1.1
   ATP + Bicarbonate + Pyruvate => ADP + H+ + Oxaloacetate + Phosphate  (cytosol)
   Genes: WP_067633574.1 or WP_067634078.1

2. Pyruvate dehydrogenase (dihydrolipoamide dehydrogenase) reversible (PDHcr), EC 1.8.1.4
   NAD+ + Dihydrolipoamide => H+ + NADH + Lipoamide  (cytosol)
   Genes: WP_067631631.1

3. Oxoglutarate dehydrogenase (lipoamide) (AKGDa), EC 1.2.4.2
   2-Oxoglutarate + H+ + Lipoamide <=> CO2 + S Succinyldihydrolipoamide  (cytosol)

Genes: WP_067633574.1, WP_067634078.1, WP_067631631.1